Pathway: Folate biosynthesis - Candidatus Electrothrix laxa
KEGG pathway elax00790
Organism: Candidatus Electrothrix laxa (Prokaryotes > Bacteria > Thermodesulfobacteriota > Electrothrix)
Projected from a reference pathway through KEGG orthologs, so not all of it need apply to this organism.
Only part of this genome's gene assignments is listed here.
Class: Metabolism > Metabolism of cofactors and vitamins

[Reactions]
* GTP => Formamidopyrimidine nucleoside triphosphate. GTP + H2O <=> Formamidopyrimidine nucleoside triphosphate (R00428, EC 3.5.4.16). Catalysed by GTP cyclohydrolase IB: folE2 (KKHLCK_07980), folE2 (KKHLCK_12650).
* Formamidopyrimidine nucleoside triphosphate => 2,5-Diaminopyrimidine nucleoside triphosphate. Formamidopyrimidine nucleoside triphosphate + H2O <=> 2,5-Diaminopyrimidine nucleoside triphosphate + Formate (R05046, EC 3.5.4.16). Catalysed by GTP cyclohydrolase IB: folE2.
* 2,5-Diaminopyrimidine nucleoside triphosphate <=> 2,5-Diamino-6-(5'-triphosphoryl-3',4'-trihydroxy-2'-oxopentyl)-amino-4-oxopyrimidine (R05048, EC 3.5.4.16). Catalysed by GTP cyclohydrolase IB: folE2.
* 2,5-Diamino-6-(5'-triphosphoryl-3',4'-trihydroxy-2'-oxopentyl)-amino-4-oxopyrimidine => 7,8-Dihydroneopterin 3'-triphosphate. 7,8-Dihydroneopterin 3'-triphosphate + H2O <=> 2,5-Diamino-6-(5'-triphosphoryl-3',4'-trihydroxy-2'-oxopentyl)-amino-4-oxopyrimidine (R04639, EC 3.5.4.16). Catalysed by GTP cyclohydrolase IB: folE2.
* 7,8-Dihydroneopterin 3'-triphosphate => 7,8-Dihydroneopterin. 7,8-Dihydroneopterin 3'-triphosphate + 3 H2O <=> 7,8-Dihydroneopterin + 3 Orthophosphate (R04620, EC 3.1.3.1). Catalysed by alkaline phosphatase: KKHLCK_02630.
* GTP => 2,5-Diamino-6-(5-phospho-D-ribosylamino)pyrimidin-4(3H)-one. GTP + 4 H2O <=> Formate + 2,5-Diamino-6-(5-phospho-D-ribosylamino)pyrimidin-4(3H)-one + 2 Orthophosphate (R00425, EC 3.5.4.25). Catalysed by 3,4-dihydroxy 2-butanone 4-phosphate synthase / GTP cyclohydrolase II: KKHLCK_12695.
* 7,8-Dihydroneopterin 3'-triphosphate => 6-Carboxy-5,6,7,8-tetrahydropterin. 7,8-Dihydroneopterin 3'-triphosphate + H2O <=> 6-Carboxy-5,6,7,8-tetrahydropterin + Acetaldehyde + Triphosphate (R09959, EC 4.1.2.50). Catalysed by 6-pyruvoyltetrahydropterin/6-carboxytetrahydropterin synthase: queD (KKHLCK_02375).
* 7,8-Dihydroneopterin 3'-triphosphate => 6-Pyruvoyltetrahydropterin. 7,8-Dihydroneopterin 3'-triphosphate <=> 6-Pyruvoyltetrahydropterin + Triphosphate (R04286, EC 4.2.3.12). Catalysed by 6-pyruvoyltetrahydropterin/6-carboxytetrahydropterin synthase: queD.
* GTP => (8S)-3',8-Cyclo-7,8-dihydroguanosine 5'-triphosphate. GTP + S-Adenosyl-L-methionine + Reduced acceptor <=> (8S)-3',8-Cyclo-7,8-dihydroguanosine 5'-triphosphate + 5'-Deoxyadenosine + L-Methionine + Acceptor (R09394, EC 4.1.99.22). Catalysed by GTP 3',8-cyclase: moaA (KKHLCK_07455).
* (8S)-3',8-Cyclo-7,8-dihydroguanosine 5'-triphosphate => Precursor Z. (8S)-3',8-Cyclo-7,8-dihydroguanosine 5'-triphosphate + H2O <=> Precursor Z + Diphosphate (R11372, EC 4.6.1.17). Catalysed by cyclic pyranopterin monophosphate synthase: moaC (KKHLCK_08000).
